Organism: Serilophus lunatus. Proteins placed by automatic annotation (unreviewed entries).

Member: tRNA 4-demethylwyosine synthase (AdoMet-dependent) (EC 4.1.3.44). Genes: Tyw1 (SERLUN_R02596, A0A7L1DLA4)
  N(1)-methylguanosine(37) in tRNA(Phe) + pyruvate + S-adenosyl-L-methionine = 4-demethylwyosine(37) in tRNA(Phe) + 5'-deoxyadenosine + L-methionine + CO2 + H2O [RHEA:36347]
Member: tRNA(Phe) 7-[(3-amino-3-carboxypropyl)-4-demethylwyosine(37)-N(4)]-methyltransferase (EC 2.1.1.282). Genes: Tyw3 (SERLUN_R01099, A0A7L1D3X4)
  4-demethyl-7-[(3S)-3-amino-3-carboxypropyl]wyosine(37) in tRNA(Phe) + S-adenosyl-L-methionine = 7-[(3S)-3-amino-3-carboxypropyl]wyosine(37) in tRNA(Phe) + S-adenosyl-L-homocysteine + H(+) [RHEA:36635]
Member: tRNA(Phe) {7-[3-amino-3-(methoxycarbonyl)propyl]wyosine(37)-N}-methoxycarbonyltransferase (EC 2.3.1.231); tRNA(Phe) [7-(3-amino-3-carboxypropyl)wyosine(37)-O]-methyltransferase (EC 2.1.1.290). Genes: Lcmt2 (SERLUN_R01265, A0A7L1CZ06)
  7-[(3S)-(3-amino-3-methoxycarbonyl)propyl]wyosine(37) in tRNA(Phe) + S-adenosyl-L-methionine + CO2 = wybutosine(37) in tRNA(Phe) + S-adenosyl-L-homocysteine + 2 H(+) [RHEA:37119]
  7-[(3S)-3-amino-3-carboxypropyl]wyosine(37) in tRNA(Phe) + S-adenosyl-L-methionine = 7-[(3S)-(3-amino-3-methoxycarbonyl)propyl]wyosine(37) in tRNA(Phe) + S-adenosyl-L-homocysteine [RHEA:36903]

Pathway: wybutosine-tRNA(Phe) biosynthesis (trna modification) in Serilophus lunatus.
